# Sopen02g022260 targets (part 2 of 2)

Organism: Solanum pennellii
Source: PlantRegMap
Method: promoter scan with the factor's binding motif, no further support

Genes with the motif in their promoter, continued:
Sopen05g033060, Sopen05g033200, Sopen05g033240, Sopen05g033280, Sopen05g033570, Sopen05g034170, Sopen05g034280, Sopen05g034290, Sopen05g034610, Sopen05g034690, Sopen05g034740, Sopen05g034930, Sopen06g001030, Sopen06g001210, Sopen06g001330, Sopen06g001340, Sopen06g001560, Sopen06g001650, Sopen06g001660, Sopen06g002100, Sopen06g002200, Sopen06g002430, Sopen06g002500, Sopen06g002570, Sopen06g002590,
Sopen06g002950, Sopen06g003070, Sopen06g003340, Sopen06g003460, Sopen06g003470, Sopen06g003830, Sopen06g004090, Sopen06g004180, Sopen06g004350, Sopen06g004480, Sopen06g004890, Sopen06g005050, Sopen06g005260, Sopen06g005380, Sopen06g005590, Sopen06g005870, Sopen06g006140, Sopen06g006360, Sopen06g007020, Sopen06g007070, Sopen06g007150, Sopen06g007440, Sopen06g007550, Sopen06g007590, Sopen06g008290,
Sopen06g008380, Sopen06g008560, Sopen06g008660, Sopen06g008700, Sopen06g009560, Sopen06g009700, Sopen06g009830, Sopen06g010040, Sopen06g010180, Sopen06g010220, Sopen06g010260, Sopen06g010410, Sopen06g010560, Sopen06g010620, Sopen06g011030, Sopen06g011710, Sopen06g011970, Sopen06g012190, Sopen06g012260, Sopen06g012340, Sopen06g012360, Sopen06g012380, Sopen06g012390, Sopen06g012770, Sopen06g012840,
Sopen06g012950, Sopen06g012960, Sopen06g013130, Sopen06g013140, Sopen06g013210, Sopen06g013340, Sopen06g013430, Sopen06g013890, Sopen06g013970, Sopen06g014100, Sopen06g014330, Sopen06g014340, Sopen06g014670, Sopen06g014810, Sopen06g015030, Sopen06g015040, Sopen06g015050, Sopen06g015210, Sopen06g015220, Sopen06g015280, Sopen06g015420, Sopen06g016460, Sopen06g016840, Sopen06g016970, Sopen06g017040,
Sopen06g017050, Sopen06g017400, Sopen06g017580, Sopen06g017700, Sopen06g017880, Sopen06g017890, Sopen06g018170, Sopen06g018180, Sopen06g018190, Sopen06g018330, Sopen06g018400, Sopen06g018460, Sopen06g018830, Sopen06g019300, Sopen06g019650, Sopen06g019710, Sopen06g020020, Sopen06g020030, Sopen06g020380, Sopen06g020450, Sopen06g020610, Sopen06g020900, Sopen06g020930, Sopen06g020940, Sopen06g021170,
Sopen06g021200, Sopen06g021390, Sopen06g021530, Sopen06g021720, Sopen06g022140, Sopen06g022160, Sopen06g022200, Sopen06g022280, Sopen06g022330, Sopen06g022440, Sopen06g022930, Sopen06g023030, Sopen06g023150, Sopen06g023690, Sopen06g023950, Sopen06g024170, Sopen06g024450, Sopen06g024550, Sopen06g024590, Sopen06g024690, Sopen06g024730, Sopen06g024880, Sopen06g024930, Sopen06g025250, Sopen06g025590,
Sopen06g025660, Sopen06g025880, Sopen06g026210, Sopen06g026300, Sopen06g026430, Sopen06g026640, Sopen06g026650, Sopen06g026670, Sopen06g027050, Sopen06g027130, Sopen06g027250, Sopen06g027310, Sopen06g027730, Sopen06g028020, Sopen06g028230, Sopen06g028570, Sopen06g028590, Sopen06g028630, Sopen06g028960, Sopen06g029210, Sopen06g029660, Sopen06g029910, Sopen06g030150, Sopen06g030190, Sopen06g030200,
Sopen06g030260, Sopen06g030350, Sopen06g030390, Sopen06g030460, Sopen06g030580, Sopen06g030840, Sopen06g030870, Sopen06g030880, Sopen06g030920, Sopen06g031110, Sopen06g031150, Sopen06g032460, Sopen06g032590, Sopen06g032600, Sopen06g032610, Sopen06g032620, Sopen06g032790, Sopen06g033010, Sopen06g033240, Sopen06g033260, Sopen06g033390, Sopen06g033450, Sopen06g033600, Sopen06g033610, Sopen06g033760,
Sopen06g033770, Sopen06g033870, Sopen06g033910, Sopen06g033920, Sopen06g034190, Sopen06g034230, Sopen06g034480, Sopen06g034490, Sopen06g034510, Sopen06g035640, Sopen06g035670, Sopen06g035680, Sopen06g035890, Sopen07g001180, Sopen07g001370, Sopen07g002180, Sopen07g002210, Sopen07g002340, Sopen07g002890, Sopen07g003110, Sopen07g003150, Sopen07g003180, Sopen07g003740, Sopen07g003860, Sopen07g004070,
Sopen07g004160, Sopen07g004260, Sopen07g004430, Sopen07g004550, Sopen07g004890, Sopen07g006100, Sopen07g006300, Sopen07g006340, Sopen07g006410, Sopen07g006440, Sopen07g006670, Sopen07g006960, Sopen07g007460, Sopen07g007610, Sopen07g007730, Sopen07g007780, Sopen07g007830, Sopen07g007940, Sopen07g007970, Sopen07g008150, Sopen07g008220, Sopen07g008230, Sopen07g008450, Sopen07g009360, Sopen07g009430,
Sopen07g009440, Sopen07g009520, Sopen07g009530, Sopen07g009610, Sopen07g009650, Sopen07g009680, Sopen07g009690, Sopen07g009700, Sopen07g009710, Sopen07g010480, Sopen07g010570, Sopen07g010690, Sopen07g010890, Sopen07g011070, Sopen07g011280, Sopen07g011490, Sopen07g011560, Sopen07g011690, Sopen07g011860, Sopen07g012020, Sopen07g012120, Sopen07g012170, Sopen07g012190, Sopen07g012490, Sopen07g012680,
Sopen07g012740, Sopen07g012950, Sopen07g012960, Sopen07g013040, Sopen07g013260, Sopen07g013310, Sopen07g013620, Sopen07g014080, Sopen07g014280, Sopen07g014550, Sopen07g015300, Sopen07g015410, Sopen07g015670, Sopen07g015770, Sopen07g015980, Sopen07g016330, Sopen07g016500, Sopen07g016770, Sopen07g016990, Sopen07g017080, Sopen07g017440, Sopen07g017690, Sopen07g017820, Sopen07g017920, Sopen07g018250,
Sopen07g018320, Sopen07g018390, Sopen07g018400, Sopen07g018530, Sopen07g018830, Sopen07g018900, Sopen07g018910, Sopen07g019360, Sopen07g019420, Sopen07g019700, Sopen07g019840, Sopen07g020030, Sopen07g020080, Sopen07g020290, Sopen07g020570, Sopen07g020870, Sopen07g021220, Sopen07g021230, Sopen07g021250, Sopen07g021400, Sopen07g021610, Sopen07g021660, Sopen07g021980, Sopen07g022130, Sopen07g022140,
Sopen07g022400, Sopen07g022520, Sopen07g022550, Sopen07g022630, Sopen07g023190, Sopen07g023350, Sopen07g023550, Sopen07g023610, Sopen07g023630, Sopen07g023670, Sopen07g023700, Sopen07g024100, Sopen07g024120, Sopen07g024170, Sopen07g024330, Sopen07g024570, Sopen07g024590, Sopen07g024920, Sopen07g025040, Sopen07g025090, Sopen07g025190, Sopen07g026220, Sopen07g026440, Sopen07g026460, Sopen07g026730,
Sopen07g026930, Sopen07g026970, Sopen07g027330, Sopen07g027530, Sopen07g027660, Sopen07g027800, Sopen07g028000, Sopen07g028730, Sopen07g028970, Sopen07g029030, Sopen07g029200, Sopen07g029430, Sopen07g029490, Sopen07g029580, Sopen07g031330, Sopen07g031460, Sopen07g031660, Sopen07g031720, Sopen07g032000, Sopen07g032020, Sopen07g032030, Sopen07g032100, Sopen07g032200, Sopen07g032280, Sopen07g032380,
Sopen07g032410, Sopen07g032610, Sopen07g032720, Sopen07g032750, Sopen07g032810, Sopen07g032900, Sopen07g033040, Sopen07g033340, Sopen07g033390, Sopen07g033490, Sopen07g033690, Sopen07g033800, Sopen07g033880, Sopen07g034150, Sopen07g034220, Sopen07g034390, Sopen07g034730, Sopen07g034740, Sopen08g001050, Sopen08g001230, Sopen08g001250, Sopen08g001340, Sopen08g001360, Sopen08g001390, Sopen08g001760,
Sopen08g001900, Sopen08g002130, Sopen08g002620, Sopen08g002640, Sopen08g002770, Sopen08g003040, Sopen08g003050, Sopen08g003580, Sopen08g003690, Sopen08g003700, Sopen08g003790, Sopen08g003810, Sopen08g004550, Sopen08g004560, Sopen08g004600, Sopen08g005020, Sopen08g005110, Sopen08g005840, Sopen08g005860, Sopen08g006520, Sopen08g006760, Sopen08g006820, Sopen08g006960, Sopen08g006980, Sopen08g007040,
Sopen08g007300, Sopen08g007580, Sopen08g007630, Sopen08g007640, Sopen08g008230, Sopen08g008480, Sopen08g008580, Sopen08g008680, Sopen08g008790, Sopen08g008800, Sopen08g008810, Sopen08g008830, Sopen08g008990, Sopen08g009490, Sopen08g009670, Sopen08g010040, Sopen08g010750, Sopen08g010970, Sopen08g011380, Sopen08g011440, Sopen08g011490, Sopen08g011550, Sopen08g011600, Sopen08g012040, Sopen08g012110,
Sopen08g012120, Sopen08g012420, Sopen08g012480, Sopen08g012560, Sopen08g012720, Sopen08g012760, Sopen08g012920, Sopen08g012930, Sopen08g013500, Sopen08g013520, Sopen08g013550, Sopen08g013760, Sopen08g014090, Sopen08g014450, Sopen08g014540, Sopen08g015130, Sopen08g015510, Sopen08g016180, Sopen08g016540, Sopen08g016690, Sopen08g017040, Sopen08g017200, Sopen08g017360, Sopen08g017760, Sopen08g018090,
Sopen08g018410, Sopen08g018460, Sopen08g018510, Sopen08g018970, Sopen08g019070, Sopen08g019530, Sopen08g019660, Sopen08g020070, Sopen08g020080, Sopen08g020440, Sopen08g020940, Sopen08g021060, Sopen08g021130, Sopen08g021200, Sopen08g021350, Sopen08g021360, Sopen08g021370, Sopen08g021960, Sopen08g022110, Sopen08g022480, Sopen08g022560, Sopen08g022660, Sopen08g022890, Sopen08g022940, Sopen08g023160,
Sopen08g023380, Sopen08g023390, Sopen08g024580, Sopen08g025060, Sopen08g025090, Sopen08g025110, Sopen08g025240, Sopen08g025280, Sopen08g025480, Sopen08g025890, Sopen08g025940, Sopen08g026040, Sopen08g026180, Sopen08g026270, Sopen08g026310, Sopen08g026650, Sopen08g026720, Sopen08g027450, Sopen08g027580, Sopen08g027610, Sopen08g027690, Sopen08g027700, Sopen08g028270, Sopen08g028340, Sopen08g028350,
Sopen08g028490, Sopen08g028640, Sopen08g028780, Sopen08g029050, Sopen08g029150, Sopen08g029200, Sopen08g029360, Sopen08g029520, Sopen08g029600, Sopen08g029650, Sopen08g029940, Sopen08g030040, Sopen08g030120, Sopen08g030380, Sopen08g030490, Sopen08g030590, Sopen08g030610, Sopen08g030760, Sopen08g030780, Sopen08g030880, Sopen08g030890, Sopen08g031080, Sopen08g031120, Sopen08g031300, Sopen08g031310,
Sopen09g001590, Sopen09g001600, Sopen09g001650, Sopen09g001900, Sopen09g001930, Sopen09g001950, Sopen09g001990, Sopen09g002100, Sopen09g002270, Sopen09g002280, Sopen09g002930, Sopen09g003150, Sopen09g003300, Sopen09g003610, Sopen09g003740, Sopen09g004180, Sopen09g004440, Sopen09g004740, Sopen09g004770, Sopen09g004870, Sopen09g005130, Sopen09g005190, Sopen09g005400, Sopen09g005740, Sopen09g006570,
Sopen09g007100, Sopen09g007520, Sopen09g007530, Sopen09g007540, Sopen09g007970, Sopen09g008440, Sopen09g008460, Sopen09g008810, Sopen09g008820, Sopen09g009080, Sopen09g009370, Sopen09g009430, Sopen09g009790, Sopen09g010380, Sopen09g010640, Sopen09g010690, Sopen09g010890, Sopen09g011040, Sopen09g011200, Sopen09g011250, Sopen09g011410, Sopen09g011440, Sopen09g011530, Sopen09g011770, Sopen09g012040,
Sopen09g012160, Sopen09g012180, Sopen09g012660, Sopen09g012690, Sopen09g012780, Sopen09g012950, Sopen09g012980, Sopen09g013430, Sopen09g013640, Sopen09g014090, Sopen09g014160, Sopen09g014220, Sopen09g014270, Sopen09g014780, Sopen09g014940, Sopen09g014970, Sopen09g015040, Sopen09g015050, Sopen09g015520, Sopen09g015580, Sopen09g015590, Sopen09g015740, Sopen09g016380, Sopen09g016510, Sopen09g016820,
Sopen09g017060, Sopen09g017300, Sopen09g017430, Sopen09g017740, Sopen09g017960, Sopen09g018060, Sopen09g018740, Sopen09g018950, Sopen09g019010, Sopen09g019360, Sopen09g019540, Sopen09g019870, Sopen09g020010, Sopen09g020270, Sopen09g020370, Sopen09g020480, Sopen09g020620, Sopen09g020860, Sopen09g021170, Sopen09g021370, Sopen09g021590, Sopen09g022000, Sopen09g022570, Sopen09g022620, Sopen09g022830,
Sopen09g022920, Sopen09g022950, Sopen09g023150, Sopen09g023230, Sopen09g023300, Sopen09g023340, Sopen09g023780, Sopen09g024110, Sopen09g024250, Sopen09g024350, Sopen09g024490, Sopen09g024650, Sopen09g024670, Sopen09g024750, Sopen09g024880, Sopen09g025470, Sopen09g025630, Sopen09g025670, Sopen09g025970, Sopen09g026070, Sopen09g026120, Sopen09g026230, Sopen09g026570, Sopen09g026610, Sopen09g026690,
Sopen09g026860, Sopen09g027020, Sopen09g027030, Sopen09g027940, Sopen09g028100, Sopen09g028340, Sopen09g028920, Sopen09g029570, Sopen09g029720, Sopen09g029750, Sopen09g030030, Sopen09g030110, Sopen09g030280, Sopen09g030440, Sopen09g030870, Sopen09g030950, Sopen09g030970, Sopen09g031020, Sopen09g031190, Sopen09g031970, Sopen09g031980, Sopen09g032080, Sopen09g032140, Sopen09g032240, Sopen09g032290,
Sopen09g032360, Sopen09g032490, Sopen09g032640, Sopen09g032810, Sopen09g032850, Sopen09g032870, Sopen09g032990, Sopen09g033290, Sopen09g033660, Sopen09g033700, Sopen09g033780, Sopen09g033880, Sopen09g034010, Sopen09g034130, Sopen09g034340, Sopen09g034350, Sopen09g034730, Sopen09g034920, Sopen09g034970, Sopen09g035260, Sopen09g035900, Sopen09g035910, Sopen09g036000, Sopen09g036120, Sopen09g036190,
Sopen09g036260, Sopen09g036270, Sopen10g001220, Sopen10g001470, Sopen10g001480, Sopen10g001500, Sopen10g001810, Sopen10g001870, Sopen10g001890, Sopen10g002000, Sopen10g002040, Sopen10g002080, Sopen10g002090, Sopen10g002200, Sopen10g002240, Sopen10g002260, Sopen10g002270, Sopen10g002330, Sopen10g002630, Sopen10g002680, Sopen10g002770, Sopen10g003000, Sopen10g003050, Sopen10g003150, Sopen10g003310,
Sopen10g003400, Sopen10g003430, Sopen10g003950, Sopen10g004000, Sopen10g004140, Sopen10g004510, Sopen10g004640, Sopen10g004910, Sopen10g005180, Sopen10g005310, Sopen10g005620, Sopen10g005680, Sopen10g005690, Sopen10g005930, Sopen10g005960, Sopen10g006130, Sopen10g006180, Sopen10g006440, Sopen10g006880, Sopen10g007180, Sopen10g007360, Sopen10g007370, Sopen10g007400, Sopen10g007430, Sopen10g007570,
Sopen10g007620, Sopen10g007720, Sopen10g007940, Sopen10g007980, Sopen10g008100, Sopen10g008800, Sopen10g009210, Sopen10g009300, Sopen10g009610, Sopen10g009890, Sopen10g010350, Sopen10g010500, Sopen10g010580, Sopen10g010880, Sopen10g010920, Sopen10g010940, Sopen10g011210, Sopen10g011220, Sopen10g011530, Sopen10g011560, Sopen10g012280, Sopen10g012290, Sopen10g012590, Sopen10g012640, Sopen10g012920,
Sopen10g013110, Sopen10g013250, Sopen10g013280, Sopen10g013340, Sopen10g013440, Sopen10g014210, Sopen10g014230, Sopen10g014420, Sopen10g014680, Sopen10g014740, Sopen10g014780, Sopen10g014790, Sopen10g014820, Sopen10g015230, Sopen10g015360, Sopen10g015510, Sopen10g015520, Sopen10g015840, Sopen10g015940, Sopen10g016420, Sopen10g016560, Sopen10g016570, Sopen10g016930, Sopen10g017020, Sopen10g017370,
Sopen10g017830, Sopen10g017900, Sopen10g018880, Sopen10g019320, Sopen10g019660, Sopen10g019820, Sopen10g020060, Sopen10g020170, Sopen10g020500, Sopen10g020580, Sopen10g020620, Sopen10g020660, Sopen10g020960, Sopen10g020980, Sopen10g021090, Sopen10g021190, Sopen10g021380, Sopen10g021420, Sopen10g021630, Sopen10g022310, Sopen10g022420, Sopen10g022480, Sopen10g022680, Sopen10g022890, Sopen10g022900,
Sopen10g023250, Sopen10g023550, Sopen10g023630, Sopen10g023730, Sopen10g023780, Sopen10g024210, Sopen10g024340, Sopen10g024390, Sopen10g024500, Sopen10g024610, Sopen10g024670, Sopen10g025120, Sopen10g025140, Sopen10g025310, Sopen10g025340, Sopen10g025350, Sopen10g025380, Sopen10g025450, Sopen10g025540, Sopen10g025610, Sopen10g026000, Sopen10g026170, Sopen10g026290, Sopen10g026360, Sopen10g026440,
Sopen10g026650, Sopen10g026760, Sopen10g026790, Sopen10g026990, Sopen10g027480, Sopen10g027490, Sopen10g027730, Sopen10g027840, Sopen10g028330, Sopen10g028950, Sopen10g029130, Sopen10g029270, Sopen10g029620, Sopen10g029840, Sopen10g029960, Sopen10g030000, Sopen10g030140, Sopen10g030150, Sopen10g030490, Sopen10g030590, Sopen10g030630, Sopen10g030980, Sopen10g031130, Sopen10g031190, Sopen10g031250,
Sopen10g031490, Sopen10g031700, Sopen10g031730, Sopen10g031750, Sopen10g031760, Sopen10g032290, Sopen10g032470, Sopen10g032640, Sopen10g032660, Sopen10g032710, Sopen10g032740, Sopen10g033110, Sopen10g033220, Sopen10g033440, Sopen10g033660, Sopen10g033800, Sopen10g033980, Sopen10g034020, Sopen10g034080, Sopen10g034470, Sopen10g034480, Sopen10g034500, Sopen10g034740, Sopen10g034860, Sopen10g034920,
Sopen10g035210, Sopen10g035350, Sopen10g035380, Sopen10g035430, Sopen10g036160, Sopen11g001050, Sopen11g001100, Sopen11g001110, Sopen11g001340, Sopen11g001580, Sopen11g001840, Sopen11g001860, Sopen11g001910, Sopen11g001990, Sopen11g002240, Sopen11g002290, Sopen11g002560, Sopen11g002610, Sopen11g002620, Sopen11g002670, Sopen11g003160, Sopen11g003440, Sopen11g003850, Sopen11g003920, Sopen11g003950,
Sopen11g004560, Sopen11g004610, Sopen11g004720, Sopen11g004760, Sopen11g004800, Sopen11g004850, Sopen11g004970, Sopen11g005090, Sopen11g005140, Sopen11g005580, Sopen11g005600, Sopen11g005610, Sopen11g005770, Sopen11g006210, Sopen11g006270, Sopen11g006290, Sopen11g006620, Sopen11g006710, Sopen11g006890, Sopen11g006990, Sopen11g007460, Sopen11g007770, Sopen11g008000, Sopen11g008140, Sopen11g008910,
Sopen11g009000, Sopen11g009190, Sopen11g009450, Sopen11g009670, Sopen11g009800, Sopen11g010090, Sopen11g010170, Sopen11g010200, Sopen11g010210, Sopen11g010310, Sopen11g010320, Sopen11g010750, Sopen11g011470, Sopen11g011880, Sopen11g012430, Sopen11g012860, Sopen11g012870, Sopen11g012880, Sopen11g013140, Sopen11g013250, Sopen11g013410, Sopen11g013460, Sopen11g013810, Sopen11g013820, Sopen11g013940,
Sopen11g014180, Sopen11g014220, Sopen11g014430, Sopen11g014890, Sopen11g014960, Sopen11g015270, Sopen11g015280, Sopen11g015660, Sopen11g015760, Sopen11g015910, Sopen11g016430, Sopen11g016760, Sopen11g016770, Sopen11g016800, Sopen11g016820, Sopen11g016950, Sopen11g017400, Sopen11g017410, Sopen11g017730, Sopen11g018050, Sopen11g018180, Sopen11g018460, Sopen11g018480, Sopen11g018660, Sopen11g018680,
Sopen11g018770, Sopen11g019070, Sopen11g019140, Sopen11g019390, Sopen11g020180, Sopen11g020440, Sopen11g020750, Sopen11g020920, Sopen11g021030, Sopen11g021200, Sopen11g021530, Sopen11g022000, Sopen11g022320, Sopen11g022500, Sopen11g022620, Sopen11g022660, Sopen11g022720, Sopen11g023250, Sopen11g023340, Sopen11g023410, Sopen11g023710, Sopen11g023980, Sopen11g024170, Sopen11g025310, Sopen11g025570,
Sopen11g025760, Sopen11g025800, Sopen11g025850, Sopen11g026000, Sopen11g026120, Sopen11g026210, Sopen11g026390, Sopen11g026500, Sopen11g026540, Sopen11g026560, Sopen11g027230, Sopen11g027270, Sopen11g027550, Sopen11g027560, Sopen11g027590, Sopen11g027710, Sopen11g028020, Sopen11g028060, Sopen11g028280, Sopen11g028620, Sopen11g028850, Sopen11g028860, Sopen11g028920, Sopen11g028930, Sopen11g029000,
Sopen11g029050, Sopen11g029080, Sopen11g029090, Sopen11g029330, Sopen11g029580, Sopen11g029590, Sopen11g029970, Sopen11g029990, Sopen11g030000, Sopen11g030040, Sopen11g030080, Sopen11g030410, Sopen11g030900, Sopen12g001020, Sopen12g001240, Sopen12g001320, Sopen12g002460, Sopen12g002470, Sopen12g002830, Sopen12g002850, Sopen12g002950, Sopen12g003160, Sopen12g003240, Sopen12g003540, Sopen12g003710,
Sopen12g004050, Sopen12g004140, Sopen12g004180, Sopen12g004760, Sopen12g005220, Sopen12g005770, Sopen12g005930, Sopen12g006250, Sopen12g006350, Sopen12g006910, Sopen12g007130, Sopen12g007190, Sopen12g008160, Sopen12g008610, Sopen12g008720, Sopen12g008810, Sopen12g009100, Sopen12g009140, Sopen12g009410, Sopen12g009510, Sopen12g009610, Sopen12g009800, Sopen12g009810, Sopen12g010000, Sopen12g010060,
Sopen12g010700, Sopen12g010790, Sopen12g010820, Sopen12g011730, Sopen12g012140, Sopen12g012160, Sopen12g012310, Sopen12g012330, Sopen12g012360, Sopen12g012500, Sopen12g012580, Sopen12g012610, Sopen12g012710, Sopen12g012740, Sopen12g012750, Sopen12g012780, Sopen12g013280, Sopen12g013300, Sopen12g013330, Sopen12g013460, Sopen12g013870, Sopen12g013940, Sopen12g014220, Sopen12g014370, Sopen12g014420,
Sopen12g014500, Sopen12g014850, Sopen12g014860, Sopen12g015060, Sopen12g015290, Sopen12g015330, Sopen12g015400, Sopen12g015870, Sopen12g015910, Sopen12g016360, Sopen12g016440, Sopen12g016740, Sopen12g016820, Sopen12g017210, Sopen12g017300, Sopen12g018220, Sopen12g018770, Sopen12g018840, Sopen12g018940, Sopen12g019180, Sopen12g019530, Sopen12g019620, Sopen12g019950, Sopen12g020880, Sopen12g020950,
Sopen12g021050, Sopen12g021180, Sopen12g021360, Sopen12g021430, Sopen12g021500, Sopen12g021710, Sopen12g021820, Sopen12g022080, Sopen12g022210, Sopen12g022260, Sopen12g022350, Sopen12g022900, Sopen12g023220, Sopen12g023520, Sopen12g023680, Sopen12g023750, Sopen12g023830, Sopen12g023940, Sopen12g024010, Sopen12g024030, Sopen12g024250, Sopen12g024340, Sopen12g024400, Sopen12g024480, Sopen12g024510,
Sopen12g024520, Sopen12g024540, Sopen12g024670, Sopen12g024800, Sopen12g024810, Sopen12g024850, Sopen12g025380, Sopen12g025390, Sopen12g025430, Sopen12g025480, Sopen12g025510, Sopen12g025540, Sopen12g025890, Sopen12g026240, Sopen12g026530, Sopen12g027120, Sopen12g027190, Sopen12g027600, Sopen12g027660, Sopen12g027890, Sopen12g028010, Sopen12g028360, Sopen12g028440, Sopen12g028790, Sopen12g029610,
Sopen12g029640, Sopen12g029790, Sopen12g030700, Sopen12g031320, Sopen12g031380, Sopen12g031440, Sopen12g031590, Sopen12g032000, Sopen12g032010, Sopen12g032020, Sopen12g032070, Sopen12g032530, Sopen12g033260, Sopen12g033320, Sopen12g033990, Sopen12g034030, Sopen12g034140, Sopen12g034150, Sopen12g034350, Sopen12g034510, Sopen12g034590, Sopen12g034910, Sopen12g034960
